Target: Gabrg2
Organism: Rattus norvegicus (translated from human by orthology)
Identifier: P18508
Protein name: Gamma-aminobutyric acid receptor subunit gamma-2

Regulation collected from pathway and interaction resources:
- Prkca acts on Gabrg2 [HPRD, PhosphoPoint, PhosphoSite, iPTMnet, phosphoELM; PMID 1321150, 92332567]
- Prkcb (Protein kinase C beta type) acts on Gabrg2 [HPRD, NetworKIN, PhosphoPoint, phosphoELM; PMID 1321150, 17570479]
- Prkce inhibits Gabrg2 [HPRD, SIGNOR, iPTMnet, phosphoELM; PMID 1321150, 17875639]
- Camk2a acts on Gabrg2 [phosphoELM; PMID 8027073]
- Signalling regulators without a cited paper, each acts on Gabrg2: Prkcd, Prkcg [HPRD, phosphoELM]
- Foxo1 (Forkhead box protein O1) represses transcription of Gabrg2 [ExTRI, NTNU.Curated; PMID 16670091]
- Ikzf1 represses transcription of Gabrg2 [ExTRI, NTNU.Curated; PMID 19414557]
- Binding partners, no direction known: Gabarap [BioGRID, HINT, HPRD, Lit-BM-17; PMID 11948245, 12367594, 9892355]; Gabrg2 [HINT, HPRD; PMID 11948245, 9892355]